Cytoskeleton organisation > microtubular network > microtubule Tubulin heterodimer formation > gamma-Tubulin Ring Complex (gamma-TuRC) > component GCP6
Erigeron canadensis, MapMan bin assignment (PLAZA 5.0)

Identifier: 20.1.2.1.6
Parent bin: Cytoskeleton organisation > microtubular network > microtubule Tubulin heterodimer formation > gamma-Tubulin Ring Complex (gamma-TuRC)

Genes assigned to this bin (1):
- ECA233G2337
